A KEGG organism pathway
Organism: Leptospira weilii (Prokaryotes > Bacteria > Spirochaetota > Leptospira)
The steps and any description are KEGG's general ones. This genome's genes are matched to them by orthology.

Genes:
dnaE (FHG68_18270): DNA polymerase III subunit alpha [K02337; EC 2.7.7.7]
dnaX (FHG68_19280): DNA polymerase III subunit gamma/tau [K02343; EC 2.7.7.7]
FHG68_19450: hypothetical protein [K02343; EC 2.7.7.7]
FHG68_00055: DNA polymerase III subunit delta [K02340; EC 2.7.7.7]
FHG68_00010: DNA polymerase III subunit beta [K02338; EC 2.7.7.7]
dnaB (FHG68_08705): replicative DNA helicase [K02314; EC 5.6.2.3]
FHG68_06620: toprim domain-containing protein [K02316; EC 2.7.7.101]
FHG68_06705: toprim domain-containing protein [K02316; EC 2.7.7.101]
FHG68_06800: DNA primase [K02316; EC 2.7.7.101]
dnaG (FHG68_09810): DNA primase [K02316; EC 2.7.7.101]
FHG68_03530: single-stranded DNA-binding protein [K03111]
ssb (FHG68_08690): single-stranded DNA-binding protein [K03111]
FHG68_11650: ribonuclease HI family protein [K03469; EC 3.1.26.4]
FHG68_10735: ribonuclease HII [K03470; EC 3.1.26.4]
polA (FHG68_02045): DNA polymerase I [K02335; EC 2.7.7.7]
ligA (FHG68_01150): DNA ligase (NAD(+)) LigA [K01972; EC 6.5.1.2]

This pathway is DNA replication - Leptospira weilii.
KEGG pathway lwl03030
Class: Genetic Information Processing > Replication and repair

A complex network of interacting proteins and enzymes is required for DNA replication. Generally, DNA replication follows a multistep enzymatic pathway. At the DNA replication fork, a DNA helicase (DnaB or MCM complex) precedes the DNA synthetic machinery and unwinds the duplex parental DNA in cooperation with the SSB or RPA. On the leading strand, replication occurs continuously in a 5 to 3 direction, whereas on the lagging strand, DNA replication occurs discontinuously by synthesis and joining of short Okazaki fragments. In prokaryotes, the leading strand replication apparatus consists of a DNA polymerase (pol III core), a sliding clamp (beta), and a clamp loader (gamma delta complex). The DNA primase (DnaG) is needed to form RNA primers. Normally, during replication of the lagging-strand DNA template, an RNA primer is removed either by an RNase H or by the 5 to 3 exonuclease activity of DNA pol I, and the DNA ligase joins the Okazaki fragments. In eukaryotes, three DNA polymerases (alpha, delta, and epsilon) have been identified. DNA primase forms a permanent complex with DNA polymerase alpha. PCNA and RFC function as a clamp and a clamp loader. FEN 1 and RNase H1 remove the RNA from the Okazaki fragments and DNA ligase I joins the DNA.
